Selenocysteinyl-tRNA(Sec) biosynthesis in Lates calcarifer

Class: Aminoacyl-tRNA biosynthesis. Proteins placed by automatic annotation (unreviewed entries).

Sub-pathway: selenocysteinyl-tRNA(Sec) from L-seryl-tRNA(Sec) (archaeal/eukaryal route)
Step 2 of 2: O-phospho-L-seryl-tRNA(Sec):L-selenocysteinyl-tRNA synthase (EC 2.9.1.2). Genes: SEPSECS (A0A4W6EGH3)
  O-phospho-L-seryl-tRNA(Sec) + selenophosphate + H2O = L-selenocysteinyl-tRNA(Sec) + 2 phosphate [RHEA:25041]
